Glycolysis / Gluconeogenesis in Mucilaginibacter paludis DSM 18603
Subsystem of EMBL GEMs Mucilaginibacter paludis DSM 18603, a genome-scale metabolic model of Mucilaginibacter paludis DSM 18603. It holds 25 reactions and 38 genes.
The model file names no subsystems; reactions are grouped by the subsystem or pathway that their identifiers have in BiGG, VMH, KEGG or MetaCyc, so a group may be only a fragment of its pathway.

reaction | equation | compartment | EC | gene rule | PMID
Alcohol dehydrogenase (ethanol, NADP) | Ethanol + NADP+ ⇌ Acetaldehyde + H+ + NADPH | cytosol | 1.1.1.1, 1.1.1.184, 1.1.1.2 | WP_008509754.1 or WP_008513309.1 | -
Enolase | D-Glycerate 2-phosphate ⇌ H2O + Phosphoenolpyruvate | cytosol | 4.2.1.11 | WP_008509145.1 | -
Pyruvate kinase | ADP + H+ + Phosphoenolpyruvate → ATP + Pyruvate | cytosol | 2.7.1.40 | WP_008508384.1 or WP_008508388.1 | -
Pyruvate-ferredoxin oxidoreductase | CoA + Pyruvate + 2 Oxidized ferredoxin → Acetyl-CoA + CO2 + H+ + 2 Reduced ferredoxin | cytosol | 1.2.7.1, 1.2.7.11 | WP_008513446.1 | -
Phosphoenolpyruvate synthase | ATP + H2O + Pyruvate → AMP + 2 H+ + Phosphoenolpyruvate + Phosphate | cytosol | 2.7.9.2 | WP_008504085.1 or WP_008511880.1 | -
Glucose-1-phosphatase | D-Glucose 1-phosphate + H2O → D-Glucose + Phosphate | periplasm | 3.1.3.10 | WP_008508700.1 | -
Glycine-cleavage complex | NAD+ + Dihydrolipolprotein → H+ + NADH + Lipoylprotein | cytosol | 1.8.1.4 | WP_008506865.1 or WP_008512404.1 | -
PEPCK re | GTP + Oxaloacetate → CO2 + GDP + Phosphoenolpyruvate | cytosol | 4.1.1.32 | WP_008507938.1 | -
Phosphoglycerate mutase | D-Glycerate 2-phosphate ⇌ 3-Phospho-D-glycerate | cytosol | 5.4.2.12 | WP_008506911.1 or WP_008509502.1 or WP_008510911.1 or WP_008511329.1 | -
Phosphoglycerate kinase | 3-Phospho-D-glycerate + ATP ⇌ 3-Phospho-D-glyceroyl phosphate + ADP | cytosol | 2.7.2.3 | WP_040627167.1 | -
Glyceraldehyde-3-phosphate dehydrogenase | Glyceraldehyde 3-phosphate + NAD+ + Phosphate ⇌ 3-Phospho-D-glyceroyl phosphate + H+ + NADH | cytosol | 1.2.1.59 | WP_008505556.1 or WP_008509485.1 | -
Glyceraldehyde-3-phosphate dehydrogenase (NAD(P)+) (phosphorylating) | 3-Phospho-D-glyceroyl phosphate + H+ + NADPH → Glyceraldehyde 3-phosphate + NADP+ + Phosphate | cytosol | 1.2.1.59 | WP_008505556.1 | -
Fructose 6-phosphate aldolase | D-Fructose 6-phosphate ⇌ Dihydroxyacetone + Glyceraldehyde 3-phosphate | cytosol | 4.1.2 | - | -
Fructose-bisphosphate aldolase | D-Fructose 1,6-bisphosphate ⇌ Dihydroxyacetone phosphate + Glyceraldehyde 3-phosphate | cytosol | 4.1.2.13 | WP_008511357.1 | -
Triose-phosphate isomerase | Dihydroxyacetone phosphate ⇌ Glyceraldehyde 3-phosphate | cytosol | 5.3.1.1 | WP_008510420.1 or WP_040627167.1 | -
Fructose-bisphosphatase | D-Fructose 1,6-bisphosphate + H2O → D-Fructose 6-phosphate + Phosphate | cytosol | 3.1.3.11 | WP_008506227.1 | -
Phosphofructokinase | ATP + D-Fructose 6-phosphate → ADP + D-Fructose 1,6-bisphosphate + H+ | cytosol | 2.7.1.11 | WP_008507761.1 or WP_008509487.1 | -
Glucose-6-phosphate isomerase | D-Glucose 6-phosphate ⇌ D-Fructose 6-phosphate | cytosol | 5.3.1.9 | WP_008508729.1 | -
Glucose-6-phosphate phosphatase | D-Glucose 6-phosphate + H2O → D-Glucose + Phosphate | cytosol | 3.1.3.9 | WP_008513112.1 | -
Hexokinase (D-glucose:ATP) | ATP + D-Glucose → ADP + D-Glucose 6-phosphate + H+ | cytosol | 2.7.1.2 | WP_008507034.1 or WP_008510753.1 or WP_008512183.1 | -
1,4-alpha-glucan branching enzyme (glycogen -> bglycogen) | Glycogen → Branching glycogen | cytosol | 2.4.1.18 | WP_008509482.1 or WP_008509698.1 | -
Glycogen debranching enzyme (bglycogen -> glycogen) | Branching glycogen → Glycogen | cytosol | 2.4.1.18 | WP_008506370.1 | -
Glycogen phosphorylase | Glycogen + Phosphate → D-Glucose 1-phosphate | cytosol | - | WP_008503767.1 or WP_008509482.1 or WP_008513114.1 or WP_008513439.1 | -
Glucose-1-phosphate adenylyltransferase | ATP + D-Glucose 1-phosphate + H+ → ADPglucose + Diphosphate | cytosol | 2.7.7.27 | WP_008505605.1 or WP_008508700.1 | -
Glycogen synthase (ADPGlc) | ADPglucose → ADP + Glycogen + H+ | cytosol | 2.4.1.21 | WP_008508701.1 or WP_040627802.1 | -